Organism: Acer truncatum
Source: MapMan bin assignment (PLAZA 5.0)

Genes assigned to this bin (2):
- Atru.chr7.2391
- Atru.chr4.3191

MapMan bin: RNA biosynthesis > transcriptional regulation > bZIP  transcription factor superfamily > transcription factor (HY5)
Identifier: 15.5.4.3
Parent bin: RNA biosynthesis > transcriptional regulation > bZIP  transcription factor superfamily
